Kosakonia cowanii CT11-105

Carbohydrate-active enzymes of this genome, by CAZy family (locus or protein name [GenBank protein]).
Taxonomy ID: 208223
Lineage: cellular organisms; Bacteria; Pseudomonadati; Pseudomonadota; Gammaproteobacteria; Enterobacterales; Enterobacteriaceae; Kosakonia
Glycoside Hydrolases (GH) in 68 proteins; GlycosylTransferases (GT) in 48 proteins; Polysaccharide Lyases (PL) in 4 proteins; Carbohydrate Esterases (CE) in 5 proteins; Auxiliary Activitys (AA) in 1 proteins; Carbohydrate-Binding Modules (CBM) in 12 proteins

GH1
  ACEN81_12710 [XNW68132.1]
  ACEN81_21105 [XNW69688.1]
  ACEN81_20435 [XNW69567.1]
  ACEN81_01890 [XNW70286.1]
  ACEN81_05380 [XNW70927.1]
  ACEN81_12705 [XNW68131.1]
  ACEN81_01020 [XNW70124.1]
  ACEN81_11560 [XNW67930.1]
  ACEN81_12830 [XNW68156.1]
  ACEN81_01525 [XNW70220.1]
GH2
  ACEN81_11200 [XNW67862.1]
  ACEN81_01750 [XNW70262.1]
GH3
  ACEN81_15510 [XNW68651.1]
  ACEN81_20385 (BglX) [XNW69558.1]
  ACEN81_14260 (NagZ) [XNW68423.1]
GH4
  ACEN81_01180 [XNW70155.1]
  ACEN81_11835 [XNW67980.1]
  ACEN81_22260 [XNW69894.1]
GH8
  ACEN81_04560 [XNW70778.1]
  ACEN81_04520 (BcsZ) [XNW70770.1]
GH13
  ACEN81_04805 [XNW70823.1]
  ACEN81_16835 (TreY) [XNW72138.1]
  ACEN81_11155 (TreC) [XNW67853.1]
GH15
  ACEN81_18105 [XNW69130.1]
  ACEN81_01030 [XNW70126.1]
GH18+CBM5
  ACEN81_10760 [XNW71899.1]
GH18+CBM73
  ACEN81_07215 [XNW71254.1]
GH20
  ACEN81_12195 [XNW68041.1]
GH23
  ACEN81_18505 (EmtA) [XNW69210.1]
  ACEN81_08945 (SltY) [XNW71571.1]
  ACEN81_02130 (MltC) [XNW71993.1]
  ACEN81_22400 (MltF) [XNW69919.1]
  ACEN81_17995 [XNW69108.1]
GH23+CBM50+CBM50
  ACEN81_09920 (MltD) [XNW71745.1]
GH24
  ACEN81_08240 (fragment) [XNW72049.1]
  ACEN81_00130 [XNW69969.1]
  ACEN81_20105 [XNW69504.1]
  ACEN81_14540 [XNW68477.1]
  ACEN81_18425 [XNW69194.1]
GH31
  ACEN81_05220 (YicI) [XNW70899.1]
  ACEN81_12855 [XNW68161.1]
GH32
  ACEN81_18035 [XNW69116.1]
  ACEN81_00720 [XNW70073.1]
GH37
  ACEN81_18490 [XNW69207.1]
  ACEN81_04445 [XNW70756.1]
GH42
  ACEN81_20280 [XNW69539.1]
  ACEN81_17025 [XNW68933.1]
GH43
  ACEN81_09445 [XNW72064.1]
GH53
  ACEN81_20285 [XNW69540.1]
GH73
  ACEN81_14115 (FlgJ) [XNW68394.1]
  ACEN81_00600 (FlgJ) [XNW70052.1]
GH77
  ACEN81_04015 (MalQ) [XNW70680.1]
GH88
  ACEN81_02470 [XNW70391.1]
GH102
  ACEN81_01400 (MltA) [XNW70197.1]
GH103
  ACEN81_00940 (MltB) [XNW70109.1]
GH105
  ACEN81_18945 [XNW69292.1]
  ACEN81_07340 [XNW71278.1]
GH154
  ACEN81_02480 [XNW70393.1]
GH186
  ACEN81_13930 (MdoG) [XNW68360.1]
  ACEN81_17095 [XNW68946.1]
GHnc
  ACEN81_05445 [XNW70940.1]
  ACEN81_04800 [XNW70822.1]
  ACEN81_10780 [XNW71903.1]
GT1
  ACEN81_14340 [XNW68439.1]
GT2
  ACEN81_04530 (BcsA) [XNW70772.1]
  ACEN81_19765 [XNW69439.1]
  ACEN81_19215 [XNW69341.1]
  ACEN81_01720 [XNW70256.1]
  ACEN81_04260 (ArnC) [XNW70725.1]
  ACEN81_19890 (WcaE) [XNW69463.1]
  ACEN81_04915 [XNW70843.1]
  ACEN81_04580 (BcsA) [XNW70781.1]
  ACEN81_13935 (MdoH) [XNW68361.1]
  ACEN81_21200 [XNW69706.1]
  ACEN81_19910 (WcaA) [XNW69467.1]
GT4
  ACEN81_19865 (WcaI) [XNW69458.1]
  ACEN81_04975 (WaaB) [XNW70855.1]
  ACEN81_19755 [XNW69437.1]
  ACEN81_19835 (WcaL) [XNW69453.1]
  ACEN81_19750 [XNW69436.1]
  ACEN81_04985 [XNW70857.1]
GT5
  ACEN81_07380 (GlgA) [XNW71286.1]
GT8
  ACEN81_04970 (WaaO) [XNW70854.1]
  ACEN81_04965 [XNW70853.1]
  ACEN81_10520 [XNW71853.1]
GT9
  ACEN81_04950 [XNW70850.1]
  ACEN81_04940 (RfaC) [XNW70848.1]
  ACEN81_04990 (RfaQ) [XNW70858.1]
  ACEN81_04935 (RfaF) [XNW70847.1]
GT19
  ACEN81_09770 (LpxB) [XNW71721.1]
GT20
  ACEN81_19055 (OtsA) [XNW69313.1]
GT26
  ACEN81_06440 (WecG) [XNW71119.1]
GT28
  ACEN81_09345 (MurG) [XNW71643.1]
GT30
  ACEN81_04995 (WaaA) [XNW70859.1]
GT35
  ACEN81_07385 (GlgP) [XNW71287.1]
  ACEN81_04020 (MalP) [XNW70681.1]
GT51
  ACEN81_03185 (MtgA) [XNW70526.1]
  ACEN81_22245 (PbpC) [XNW69891.1]
  ACEN81_09615 (MrcB) [XNW71691.1]
  ACEN81_03925 (MrcA) [XNW70663.1]
GT56
  ACEN81_06430 [XNW71117.1]
GT73
  ACEN81_04955 (WaaZ) [XNW70851.1]
GT83
  ACEN81_04245 (ArnT) [XNW70722.1]
GT112
  ACEN81_15600 [XNW68667.1]
GT119
  ACEN81_09340 (FtsW) [XNW71642.1]
  ACEN81_12010 (MrdB) [XNW68013.1]
GT120
  ACEN81_06435 (WzyE) [XNW71118.1]
GT121
  ACEN81_04945 [XNW70849.1]
GTnc
  ACEN81_14560 [XNW68481.1]
  ACEN81_19900 (WcaC) [XNW69465.1]
  ACEN81_19210 [XNW69340.1]
PL2
  ACEN81_11585 [XNW72085.1]
PL5
  ACEN81_16490 [XNW68835.1]
PL9
  ACEN81_05640 [XNW70979.1]
PL22
  ACEN81_01590 [XNW70233.1]
CE4
  ACEN81_09965 (PuuE) [XNW71753.1]
CE8
  ACEN81_12540 [XNW68099.1]
  ACEN81_02325 [XNW70363.1]
CE9
  ACEN81_12165 (NagA) [XNW68036.1]
CE11
  ACEN81_09375 (LpxC) [XNW71649.1]
AA10+CBM5
  ACEN81_10765 [XNW71900.1]
CBM34+GH13
  ACEN81_10700 (MalZ) [XNW71887.1]
CBM48+GH13
  ACEN81_07365 (GlgB) [XNW71283.1]
  ACEN81_16840 (TreZ) [XNW68897.1]
  ACEN81_16830 (GlgX) [XNW68896.1]
  ACEN81_07370 (GlgX) [XNW71284.1]
CBM50
  ACEN81_01830 (ActS) [XNW70275.1]
  ACEN81_18845 (MepM) [XNW69272.1]
  ACEN81_01300 (NlpD) [XNW71985.1]